A KEGG organism pathway
Organism: Parasalinivibrio latis (Prokaryotes > Bacteria > other Gammaproteobacteria > Parasalinivibrio)
Projected from a reference pathway through KEGG orthologs, so not all of it need apply to this organism.
Only part of this genome's gene assignments is listed here.

[Reactions]
  1-Hydroxymethylnaphthalene => 1-Naphthaldehyde. 1-Hydroxymethylnaphthalene + NAD+ <=> 1-Naphthaldehyde + NADH + H+ (R06917, EC 1.1.1.1). Catalysed by S-(hydroxymethyl)glutathione dehydrogenase / alcohol dehydrogenase: NF212_08670; acetaldehyde dehydrogenase / alcohol dehydrogenase: adhE (NF212_11690).
  (2-Naphthyl)methanol => 2-Naphthaldehyde. (2-Naphthyl)methanol + NAD+ <=> 2-Naphthaldehyde + NADH + H+ (R06927, EC 1.1.1.1). Catalysed by S-(hydroxymethyl)glutathione dehydrogenase / alcohol dehydrogenase: NF212_08670; acetaldehyde dehydrogenase / alcohol dehydrogenase: adhE.

This pathway is Naphthalene degradation - Parasalinivibrio latis.
KEGG pathway plas00626
Class: Metabolism > Xenobiotics biodegradation and metabolism
